EMBL GEMs Citreimonas salinaria DSM 26880: Nucleotide Metabolism
Organism: Citreimonas salinaria DSM 26880
3 reactions and 3 genes.
The model file names no subsystems; reactions are grouped by the subsystem or pathway that their identifiers have in BiGG, VMH, KEGG or MetaCyc, so a group may be only a fragment of its pathway.

- AMP + Inorganic triphosphate ⇌ ADP + Diphosphate in the cytosol. Adenylate kinase (Inorganic triphosphate) (EC 2.7.4.3), encoded by WP_089883739.1.
- ATP + Ammonium + UTP → ADP + CTP + 2 H+ + Phosphate in the cytosol. CTP synthase  NH3 (EC 6.3.4.2), encoded by WP_089878863.1.
- H+ + H2O + 5-Methylcytosine ⇌ Ammonium + Thymine in the cytosol. 5-Methylcytosine aminohydrolase (EC 3.5.4.1), encoded by WP_089881687.1.